Phosphatidylglycerol biosynthesis in Thiohalophilus thiocyanatoxydans

Class: Phospholipid metabolism. Proteins placed by automatic annotation (unreviewed entries).

Sub-pathway: phosphatidylglycerol from CDP-diacylglycerol
Step 2 of 2: phosphatidylglycerophosphatase (EC 3.1.3.27). Genes: EDC23_1587 (A0A4R8IVA8)
  a 1,2-diacyl-sn-glycero-3-phospho-(1'-sn-glycero-3'-phosphate) + H2O = a 1,2-diacyl-sn-glycero-3-phospho-(1'-sn-glycerol) + phosphate [RHEA:33751]
